A KEGG organism pathway
Organism: Sporosarcina trichiuri (Prokaryotes > Bacteria > Bacilli > Sporosarcina)
The steps and any description are KEGG's general ones. This genome's genes are matched to them by orthology.
Only part of this genome's gene assignments is listed here.

## Reactions
* D-Glucose 1-phosphate => UDP-glucose. UTP + D-Glucose 1-phosphate <=> Diphosphate + UDP-glucose (R00289, EC 2.7.7.9). Catalysed by UTP--glucose-1-phosphate uridylyltransferase: galU (QWT68_08935).
* 2,5-Dioxopentanoate => 2-Oxoglutarate. 2,5-Dioxopentanoate + NAD+ + H2O <=> 2-Oxoglutarate + NADH + H+ (R11768, EC 1.2.1.-). Catalysed by alpha-ketoglutaric semialdehyde dehydrogenase: QWT68_11065.
* D-Ribulose 5-phosphate <=> D-Xylulose 5-phosphate (R01529, EC 5.1.3.1). Catalysed by ribulose-phosphate 3-epimerase: rpe (QWT68_07285).

This pathway is Pentose and glucuronate interconversions - Sporosarcina trichiuri.
KEGG pathway strb00040
Class: Metabolism > Carbohydrate metabolism
